Organism: Paenibacillus xylanivorans. Proteins placed by automatic annotation (unreviewed entries).

Sub-pathway: sirohydrochlorin from precorrin-2
Step 1 of 1: precorrin-2 dehydrogenase (EC 1.3.1.76). Genes: AMS66_23490 (A0A0N0C361)
  precorrin-2 + NAD(+) = sirohydrochlorin + NADH + 2 H(+) [RHEA:15613]

Pathway: siroheme biosynthesis (porphyrin-containing compound metabolism) in Paenibacillus xylanivorans.
